A KEGG organism pathway
Organism: Ursus maritimus (polar bear) (Eukaryotes > Animals > Mammals > Carnivora)
Projected from a reference pathway through KEGG orthologs, so not all of it need apply to this organism.

[Reactions]
* Sulfate <=> Adenylyl sulfate. ATP + Sulfate <=> Diphosphate + Adenylyl sulfate (R00529, EC 2.7.7.4). Catalysed by 3'-phosphoadenosine 5'-phosphosulfate synthase: PAPSS1 (103661723), PAPSS2 (103661997).
* Adenylyl sulfate => 3'-Phosphoadenylyl sulfate. ATP + Adenylyl sulfate <=> ADP + 3'-Phosphoadenylyl sulfate (R00509, EC 2.7.1.25). Catalysed by 3'-phosphoadenosine 5'-phosphosulfate synthase: PAPSS1, PAPSS2.
* 3'-Phosphoadenylyl sulfate => Adenylyl sulfate. 3'-Phosphoadenylyl sulfate + H2O <=> Adenylyl sulfate + Orthophosphate (R00508, EC 3.1.3.7). Catalysed by 3'(2'), 5'-bisphosphate nucleotidase: BPNT1 (103658199); Golgi-resident PAP phosphatase: BPNT2 (103677505).
* Sulfite => Sulfate. Sulfite + Oxygen + H2O <=> Sulfate + Hydrogen peroxide (R00533, EC 1.8.3.1). Catalysed by sulfite oxidase: SUOX (103682522).
* Hydrogen sulfide => S-Sulfanylglutathione. Hydrogen sulfide + Glutathione + Quinone <=> S-Sulfanylglutathione + Hydroquinone (R11929, EC 1.8.5.8). Catalysed by eukaryotic sulfide quinone oxidoreductase: SQOR (103656586).
* S-Sulfanylglutathione => Sulfite. S-Sulfanylglutathione + Oxygen + H2O <=> Glutathione + Sulfite (R08678, EC 1.13.11.18). Catalysed by sulfur dioxygenase: ETHE1 (103657004).
* Methanethiol => Hydrogen sulfide. Methanethiol + Oxygen + H2O <=> Hydrogen sulfide + Formaldehyde + Hydrogen peroxide (R01851, EC 1.8.3.4). Catalysed by methanethiol oxidase: SELENBP1 (103667514).
* Thiosulfate => Sulfite. Thiosulfate + Cyanide ion <=> Sulfite + Thiocyanate (R01931, EC 2.8.1.1). Catalysed by thiosulfate/3-mercaptopyruvate sulfurtransferase: TST (103676413), MPST (121104424).

The pathway described above: Sulfur metabolism - Ursus maritimus (polar bear)
KEGG pathway umr00920
Class: Metabolism > Energy metabolism
